Lysine degradation - Candidatus Chlorohelix allophototropha
KEGG pathway call00310
Organism: Candidatus Chlorohelix allophototropha (Prokaryotes > Bacteria > Chloroflexota > Chlorohelix)
Derived from the reference map by orthology, which does not show that the pathway is active here.
Class: Metabolism > Amino acid metabolism

## Reactions
5-Oxopentanoate <=> Glutarate. 5-Oxopentanoate + NAD+ + H2O <=> Glutarate + NADH + H+ (R02401, EC 1.2.1.20). Catalysed by succinate-semialdehyde dehydrogenase / glutarate-semialdehyde dehydrogenase: OZ401_004681.
Glutaryl-CoA => Crotonoyl-CoA. Glutaryl-CoA + Electron-transferring flavoprotein <=> Crotonoyl-CoA + Reduced electron-transferring flavoprotein + CO2 (R02488, EC 1.3.8.6). Catalysed by glutaryl-CoA dehydrogenase: OZ401_001825.
Acetoacetyl-CoA => Acetyl-CoA. 2 Acetyl-CoA <=> CoA + Acetoacetyl-CoA (R00238, EC 2.3.1.9). Catalysed by acetyl-CoA C-acetyltransferase: OZ401_000290, OZ401_003039, OZ401_003043.
Enzyme N6-(dihydrolipoyl)lysine => Enzyme N6-(lipoyl)lysine. Enzyme N6-(dihydrolipoyl)lysine + NAD+ <=> Enzyme N6-(lipoyl)lysine + NADH + H+ (R07618, EC 1.8.1.4). Catalysed by dihydrolipoyl dehydrogenase: lpdA (OZ401_000926), OZ401_001068.
